Organism: Pengzhenrongella sicca LRZ-2, genome GCF_017569225.1 (Actinomycetota); 7 of 16 orthologous groups of one pathway present.

- RpoA, DNA-directed RNA polymerase, alpha subunit/40 kD subunit (COG0202): J4E96_RS17505 (WP_227423324.1, 338 aa)
- RpoB, DNA-directed RNA polymerase, beta subunit/140 kD subunit (COG0085): J4E96_RS17675 (WP_227423351.1, 1168 aa)
- RpoC, DNA-directed RNA polymerase, beta' subunit/160 kD subunit (COG0086): J4E96_RS17670 (WP_227423350.1, 1291 aa)
- RpoD, DNA-directed RNA polymerase, sigma subunit (sigma70/sigma32) (COG0568): J4E96_RS03775 (WP_227424457.1, 394 aa), J4E96_RS13340 (WP_227422583.1, 523 aa)
- RpoE, DNA-directed RNA polymerase specialized sigma subunit, sigma24 family (COG1595): J4E96_RS01480 (WP_227424043.1, 278 aa), J4E96_RS01590 (WP_319637722.1, 162 aa), J4E96_RS04695 (WP_319637741.1, 259 aa), J4E96_RS08500 (WP_227425319.1, 188 aa), J4E96_RS09000 (WP_227425409.1, 195 aa), J4E96_RS09820 (WP_227425555.1, 190 aa), J4E96_RS12990 (WP_227422522.1, 329 aa), J4E96_RS14420 (WP_227422778.1, 196 aa), J4E96_RS14715 (WP_227422833.1, 193 aa), J4E96_RS14830 (WP_227422850.1, 205 aa), J4E96_RS16010 (WP_227423058.1, 211 aa), J4E96_RS16830 (WP_227423202.1, 170 aa), J4E96_RS17700 (WP_227423355.1, 208 aa), J4E96_RS18890 (WP_227423568.1, 191 aa), J4E96_RS19000 (WP_227423588.1, 849 aa), J4E96_RS19310 (WP_227423648.1, 196 aa), J4E96_RS19880 (WP_227423748.1, 172 aa), J4E96_RS19915 (WP_227423755.1, 197 aa)
- RpoZ, DNA-directed RNA polymerase, subunit K/omega (COG1758): J4E96_RS10340 (WP_227422031.1, 87 aa)
- FliA, DNA-directed RNA polymerase specialized sigma subunit (COG1191): J4E96_RS02140 (WP_227424160.1, 298 aa)
Not found in this genome: RpoE (COG3343), RpoEps (COG5503), RpoF (COG1460), RpoN (COG1508), RPB5 (COG2012), RPB7 (COG1095), RPB9 (COG1594), RPB11 (COG1761), RPC10 (COG1996)

Pathway or system: RNA polymerase.
